One subsystem of AGORA2 Sphingosinicella microcystinivorans DSM 19791, a genome-scale metabolic model of Sphingosinicella microcystinivorans DSM 19791, version 2.01: 5 reactions and 12 genes.

1. Methylamine:(acceptor) oxidoreductase (deaminating)
   Oxidized ferredoxin + H2O + methylammonium => formaldehyde + Reduced ferredoxin + Ammonium  (cytosol)
   Genes: (Sphingosinicella_microcystinivorans_DSM_19791__.RAST.CDS.1942 or Sphingosinicella_microcystinivorans_DSM_19791__.RAST.CDS.2114) or (Sphingosinicella_microcystinivorans_DSM_19791__.RAST.CDS.1945 or Sphingosinicella_microcystinivorans_DSM_19791__.RAST.CDS.2111)
   MetaNetX MNXR93669

2. prephenate dehydrogenase, EC 1.3.1.12
   NAD+ + Prephenate => 3-(4-hydroxyphenyl)pyruvate + CO2 + NADH  (cytosol)
   Genes: Sphingosinicella_microcystinivorans_DSM_19791__.RAST.CDS.2734
   MetaNetX MNXR4402

3. 4-Hydroxyphenylpyruvate:Oxygen Oxidoreductase, EC 1.13.11.27
   3-(4-hydroxyphenyl)pyruvate + O2 => CO2 + homogentisate  (cytosol)
   Genes: Sphingosinicella_microcystinivorans_DSM_19791__.RAST.CDS.287
   Rhea 16192; KEGG R02521; MetaNetX MNXR94843

4. Tyrosine Transaminase, EC 2.6.1.1, 2.6.1.5, 2.6.1.57, 2.6.1.9
   2-Oxoglutarate + L-tyrosine <=> 3-(4-hydroxyphenyl)pyruvate + L-glutamate  (cytosol)
   Genes: (Sphingosinicella_microcystinivorans_DSM_19791__.RAST.CDS.2031 or Sphingosinicella_microcystinivorans_DSM_19791__.RAST.CDS.1794 or Sphingosinicella_microcystinivorans_DSM_19791__.RAST.CDS.838 or Sphingosinicella_microcystinivorans_DSM_19791__.RAST.CDS.606 or Sphingosinicella_microcystinivorans_DSM_19791__.RAST.CDS.1707) or (unknown gene and Sphingosinicella_microcystinivorans_DSM_19791__.RAST.CDS.2733)
   KEGG R00734; MetaNetX MNXR105000

5. PrephenateNADP+ oxidoreductase(decarboxylating), EC 1.3.1.13
   NADP+ + Prephenate => 3-(4-hydroxyphenyl)pyruvate + CO2 + NADPH  (cytosol)
   Genes: Sphingosinicella_microcystinivorans_DSM_19791__.RAST.CDS.2734
   MetaNetX MNXR4403

Subsystem: Tyrosine metabolism